Plk3
Organism: Mus musculus (translated from human by orthology)
Modification: phosphorylation
Evidence: text mining, prediction, high-throughput screens or automatic expansion of pathway diagrams; not curated as such by hand; the effect may be indirect

Proteins and sites reported downstream:
- Brca1: Ser423 [PhosphoNetworks]; Ser1343 [PhosphoNetworks]
- Cdc25a: Ser75 [REACH; PMID 19230643]; Ser76 [REACH; PMID 19230643]
- Cdc25c: Ser14 [PhosphoNetworks]
- Nefl: Ser473 [REACH, Sparser; PMID 27503460]
- Rbbp8: Ser4 [RLIMS-P; PMID 25267294]; Ser326 [REACH, RLIMS-P, Sparser; PMID 25267294, 25956864, 28132842]; Thr843 [REACH, RLIMS-P, Sparser; PMID 25267294, 25956864]
- Tp53: Ser18 [RLIMS-P; PMID 16581545]
- Trp53: Ser18 [RLIMS-P; PMID 16581545]
- Xrcc1: Ser416 [PhosphoNetworks]; Ser484 [PhosphoNetworks]